One subsystem of EMBL GEMs Erwinia tracheiphila PSU 1, a genome-scale metabolic model of Erwinia tracheiphila PSU 1: 11 reactions and 16 genes.
The model file names no subsystems; reactions are grouped by the subsystem or pathway that their identifiers have in BiGG, VMH, KEGG or MetaCyc, so a group may be only a fragment of its pathway.

1. Acetate kinase, EC 2.7.2.15
   Acetate + ATP <-> Acetyl phosphate + ADP  (cytosol)
   Genes: WP_016190015.1 or WP_020323259.1

2. Phosphotransacetylase, EC 2.3.1.8
   Acetyl-CoA + Phosphate <-> Acetyl phosphate + CoA  (cytosol)
   Genes: WP_040465301.1

3. Acetyl-CoA synthetase, EC 6.2.1.1
   Acetate + ATP + CoA -> Acetyl-CoA + AMP + Diphosphate  (cytosol)
   Genes: WP_020322963.1

4. Acetaldehyde dehydrogenase (acetylating), EC 1.2.1.10
   Acetaldehyde + CoA + NAD+ <-> Acetyl-CoA + H+ + NADH  (cytosol)
   Genes: WP_016191876.1 or WP_016192505.1

5. Acetaldehyde dehydrogenase
   Acetyl-CoA + 2 H+ + 2 NADH -> CoA + Ethanol + 2 NAD+  (cytosol)
   Genes: WP_016192505.1

6. Alcohol dehydrogenase (ethanol), EC 1.1.1.71
   Ethanol + NAD+ <-> Acetaldehyde + H+ + NADH  (cytosol)
   Genes: WP_016190380.1 or WP_016191471.1 or WP_016191876.1 or WP_016192505.1 or WP_016192923.1 or WP_051124337.1

7. Alcohol dehydrogenase  reverse rxn  acetaldehyde   ethanol, EC 1.1.1.71
   Acetaldehyde + H+ + NADH -> Ethanol + NAD+  (cytosol)
   Genes: WP_016191471.1 or WP_051124337.1

8. Aldose reductase (acetol)
   Acetol + H+ + NADPH -> (S)-Propane-1,2-diol + NADP+  (cytosol)

9. (S)-Malate:(acceptor) oxidoreductase, EC 1.1.5.4
   FAD + L-Malate -> FADH2 + Oxaloacetate  (cytosol)
   Genes: WP_016190861.1 or WP_016191277.1

10. Oxaloacetate decarboxylase, EC 4.1.1.3
   H+ + Oxaloacetate -> CO2 + Pyruvate  (cytosol)
   Genes: WP_020323260.1

11. Pyruvate formate lyase, EC 2.3.1.54
   CoA + Pyruvate -> Acetyl-CoA + Formate  (cytosol)
   Genes: WP_016191809.1 or (WP_016189672.1 and WP_016189673.1) or (WP_016189673.1 and WP_016191809.1) or (WP_016189672.1 and WP_016189673.1 and WP_016191809.1)

Genes: WP_016191876.1, WP_016192505.1, WP_016190015.1, WP_020323259.1, WP_020322963.1, WP_016191471.1, WP_051124337.1, WP_016190380.1, WP_016192923.1, WP_016190861.1, WP_016191277.1, WP_020323260.1, WP_016191809.1, WP_016189672.1, WP_016189673.1, WP_040465301.1

Subsystem: Pyruvate metabolism